FMN biosynthesis in Ewingella americana ATCC 33852

Class: Cofactor biosynthesis. Proteins placed by automatic annotation (unreviewed entries).

Sub-pathway: FMN from riboflavin (ATP route)
Step 1 of 1: riboflavin kinase (EC 2.7.1.26); FAD synthase (EC 2.7.7.2). Genes: ribF (GEAM_0225, A0A085GPV4)
  riboflavin + ATP = FMN + ADP + H(+) [RHEA:14357]
  FMN + ATP + H(+) = FAD + diphosphate [RHEA:17237]
